Organism: Cupriavidus agavae. Proteins placed by automatic annotation (unreviewed entries).

Sub-pathway: acetoacetate from (S)-3-hydroxy-3-methylglutaryl-CoA
Step 1 of 1: hydroxymethylglutaryl-CoA lyase (EC 4.1.3.4). Genes: EV147_3047 (A0A4Q7RZE3), EV147_1551 (A0A4Q7S7V5)
  (3S)-3-hydroxy-3-methylglutaryl-CoA = acetoacetate + acetyl-CoA [RHEA:24404]

Pathway: (S)-3-hydroxy-3-methylglutaryl-CoA degradation (metabolic intermediate metabolism) in Cupriavidus agavae.
